Organism: Marinospirillum alkaliphilum DSM 21637. Proteins placed by automatic annotation (unreviewed entries).

Sub-pathway: 2-oxobutanoate from L-threonine
Step 1 of 1: threonine ammonia-lyase (EC 4.3.1.19). Genes: ilvA (SAMN02745752_01503, A0A1K1WQ63)
  L-threonine = 2-oxobutanoate + NH4(+) [RHEA:22108]

Sub-pathway: L-isoleucine from 2-oxobutanoate
Step 1 of 4: acetolactate synthase (EC 2.2.1.6). Genes: SAMN02745752_02800 (A0A1K1ZP29), SAMN02745752_02801 (A0A1K1ZP46)
  2 pyruvate + H(+) = (2S)-2-acetolactate + CO2 [RHEA:25249]
Step 2 of 4: ketol-acid reductoisomerase (NADP(+)) (EC 1.1.1.86); ketol-acid reductoisomerase [NAD(P)(+)] (EC 1.1.1.383). Genes: ilvC (SAMN02745752_02803, A0A1K1ZPP1)
  (2R)-2,3-dihydroxy-3-methylbutanoate + NADP(+) = (2S)-2-acetolactate + NADPH + H(+) [RHEA:22068]
  (2R,3R)-2,3-dihydroxy-3-methylpentanoate + NADP(+) = (S)-2-ethyl-2-hydroxy-3-oxobutanoate + NADPH + H(+) [RHEA:13493]
Step 3 of 4: dihydroxy-acid dehydratase (EC 4.2.1.9). Genes: ilvD (SAMN02745752_00806, A0A1K1V6N5)
  (2R)-2,3-dihydroxy-3-methylbutanoate = 3-methyl-2-oxobutanoate + H2O [RHEA:24809]
  (2R,3R)-2,3-dihydroxy-3-methylpentanoate = (S)-3-methyl-2-oxopentanoate + H2O [RHEA:27694]
Step 4 of 4: branched-chain-amino-acid transaminase (EC 2.6.1.42). Genes: SAMN02745752_00533 (A0A1K1UAZ1)
  L-isoleucine + 2-oxoglutarate = (S)-3-methyl-2-oxopentanoate + L-glutamate [RHEA:24801]
  L-valine + 2-oxoglutarate = 3-methyl-2-oxobutanoate + L-glutamate [RHEA:24813]
  L-leucine + 2-oxoglutarate = 4-methyl-2-oxopentanoate + L-glutamate [RHEA:18321]

Pathway: L-isoleucine biosynthesis (amino-acid biosynthesis) in Marinospirillum alkaliphilum DSM 21637.
